Lysosome - Actomonas aquatica
KEGG pathway aaqw04142
Organism: Actomonas aquatica (Prokaryotes > Bacteria > Verrucomicrobiota > Actomonas)
Derived from the reference map by orthology, which does not show that the pathway is active here.
Only part of this genome's gene assignments is listed here.
Class: Cellular Processes > Transport and catabolism

Lysosomes are membrane-delimited organelles in animal cells serving as the cell's main digestive compartment to which all sorts of macromolecules are delivered for degradation. They contain more than 40 hydrolases in an acidic environment (pH of about 5). After synthesis in the ER, lysosomal enzymes are decorated with mannose-6-phosphate residues, which are recognized by mannose-6-phosphate receptors in the trans-Golgi network. They are packaged into clathrin-coated vesicles and are transported to late endosomes. Substances for digestion are acquired by the lysosomes via a series of processes including endocytosis, phagocytosis, and autophagy.

Genes:
  K1X11_016545: beta-glucuronidase [K01195; EC 3.2.1.31]
  K1X11_022955: hexosaminidase [K12373; EC 3.2.1.52]
